Pathway: Glycosaminoglycan biosynthesis - heparan sulfate / heparin - Otolemur garnettii (small-eared galago)
KEGG pathway oga00534
Organism: Otolemur garnettii (small-eared galago) (Eukaryotes > Animals > Mammals > Primates)
Projected from a reference pathway through KEGG orthologs, so not all of it need apply to this organism.
Class: Metabolism > Glycan biosynthesis and metabolism

Heparan sulfate (HS) and heparin (Hep) are glycosaminoglycans with repeating disaccharide units that consist of alternating residues of alpha-D-glucosamine (GlcN) and uronic acid, the latter being either beta-D-glucuronic acid (GlcA) or alpha-L-iduronic acid (IdoA). In these sugar residues, sulfation modification may be performed at various positions. Structural studies show that Hep possesses a higher degree of sulfation than HS. The biosynthesis of HS/Hep occurs with the addition of the first GlcNAc residue by EXTL3 glycosyltransferase after completion of tetrasaccharide linkage region attached to serine residue of a core protein. The chain polymeraization is then catalyzed by EXT1 and EXT2 transferases. As the chain polymerizes, HS/Hep undergoes a series of modification reactions including N-deacetylation, N-sulfation, epimerization, and subsequently O-sulfation. As final products of biosynthesis, HS is present in the form of hepran sulfate proteoglycan (HSPG) whereas Hep exists as a sugar chain without a core protein. The proteoglycan families with HS, as well as CS (chondroitin sulfate), DS (dermatan sulfate), and KS (keratan sulfate), are composed of two main types depending on the subcellular locations: cell membrane and extracellular matrix. HS/Hep has been shown to bind to a variety of molecules, such as growth factors, chemokines, morphogens, and extracellular matrix components.

Glycosaminoglycan biosynthesis, linkage tetrasaccharide (module M00057, complete in this genome):
1) [Protein]-L-serine => (Xyl)1 (Ser)1. UDP-D-xylose + [Protein]-L-serine <=> UDP + G00154 (R05925, EC 2.4.2.26). Catalysed by protein xylosyltransferase: XYLT2 (100952275), XYLT1 (100958179).
2) (Xyl)1 (Ser)1 => (Gal)1 (Xyl)1 (Ser)1. UDP-D-galactose + G00154 <=> UDP + G00155 (R05926, EC 2.4.1.133). Catalysed by xylosylprotein 4-beta-galactosyltransferase: B4GALT7 (100956774).
3) (Gal)1 (Xyl)1 (Ser)1 => (Gal)2 (Xyl)1 (Ser)1. UDP-D-galactose + G00155 <=> UDP + G00156 (R05927, EC 2.4.1.134). Catalysed by galactosylxylosylprotein 3-beta-galactosyltransferase: B3GALT6 (100958919).
4) (Gal)2 (Xyl)1 (Ser)1 => (Gal)2 (GlcA)1 (Xyl)1 (Ser)1. UDP-D-glucuronate + G00156 <=> UDP + G00157 (R05928, EC 2.4.1.135). Catalysed by galactosylgalactosylxylosylprotein 3-beta-glucuronosyltransferase 3: B3GAT3 (100948864).

Glycosaminoglycan biosynthesis, heparan sulfate backbone (module M00059, complete in this genome):
1) (Gal)2 (GlcA)1 (Xyl)1 (Ser)1 => (Gal)2 (GlcA)1 (GlcNAc)1 (Xyl)1 (Ser)1. UDP-N-acetyl-D-glucosamine + G00157 <=> UDP + G00162 (R05930, EC 2.4.1.223). Catalysed by alpha-1,4-N-acetylglucosaminyltransferase EXTL2: EXTL2 (100959711); alpha-1,4-N-acetylglucosaminyltransferase EXTL3: EXTL3 (100956398).
2) (Gal)2 (GlcA)1 (GlcNAc)1 (Xyl)1 (Ser)1 => (Gal)2 (GlcA)2 (GlcNAc)1 (Xyl)1 (Ser)1. UDP-D-glucuronate + G00162 <=> UDP + G00163 (R05935, EC 2.4.1.225). Catalysed by glucuronyl/N-acetylglucosaminyl transferase EXT1: EXT1 (100943601); glucuronyl/N-acetylglucosaminyl transferase EXT2: EXT2 (100949922).
3) (Gal)2 (GlcA)2 (GlcNAc)1 (Xyl)1 (Ser)1 => (Gal)2 (GlcA)2 (GlcNAc)2 (Xyl)1 (Ser)1. UDP-N-acetyl-D-glucosamine + G00163 <=> UDP + G00164 (R05936, EC 2.4.1.224). Catalysed by alpha-1,4-N-acetylglucosaminyltransferase EXTL1: EXTL1 (100940987); alpha-1,4-N-acetylglucosaminyltransferase EXTL3: EXTL3.

Further reactions:
  G00164 + UDP-D-glucuronate <=> G00165 + UDP (R10138, EC 2.4.1.225). Catalysed by glucuronyl/N-acetylglucosaminyl transferase EXT1: EXT1; glucuronyl/N-acetylglucosaminyl transferase EXT2: EXT2.
  G00165 + UDP-N-acetyl-D-glucosamine <=> G13062 + UDP (R10139, EC 2.4.1.224). Catalysed by glucuronyl/N-acetylglucosaminyl transferase EXT1: EXT1; glucuronyl/N-acetylglucosaminyl transferase EXT2: EXT2.

Other genes on the map:
  100962244: heparan sulfate glucosamine 3-O-sulfotransferase 1 [K01024; EC 2.8.2.23]
  100965972: heparan sulfate glucosamine 3-O-sulfotransferase 1 [K01024; EC 2.8.2.23]
  GLCE (100966636): D-glucuronyl C5-epimerase [K01793; EC 5.1.3.17]
  HS2ST1 (100959500): heparan sulfate 2-O-sulfotransferase HS2ST1 [K02513; EC 2.8.2.-]
  HS6ST1 (100951303): heparan sulfate 6-O-sulfotransferase HS6ST1 [K02514; EC 2.8.2.-]
  NDST1 (100941081): bifunctional heparan sulfate N-deacetylase\/N-sulfotransferase 1 isoform X1 [K02576; EC 3.5.1.-, 2.8.2.8]
  NDST2 (100943609): bifunctional heparan sulfate N-deacetylase\/N-sulfotransferase 2 isoform X1 [K02577; EC 3.5.1.-, 2.8.2.8]
  NDST3 (100951503): bifunctional heparan sulfate N-deacetylase\/N-sulfotransferase 3 isoform X1 [K02578; EC 3.5.1.-, 2.8.2.8]
  NDST4 (100958420): bifunctional heparan sulfate N-deacetylase\/N-sulfotransferase 4 isoform X1 [K02579; EC 3.5.1.-, 2.8.2.8]
  HS3ST2 (100966487): heparan sulfate glucosamine 3-O-sulfotransferase 2 [K07808; EC 2.8.2.29]
  100942509: heparan sulfate glucosamine 3-O-sulfotransferase 3B1 [K07809; EC 2.8.2.30]
  HS3ST3A1 (100943018): heparan sulfate glucosamine 3-O-sulfotransferase 3A1 [K07809; EC 2.8.2.30]
  HS6ST2 (100946867): heparan sulfate 6-O-sulfotransferase HS6ST2 [K08102; EC 2.8.2.-]
  HS6ST3 (100955963): heparan sulfate 6-O-sulfotransferase HS6ST3 [K08103; EC 2.8.2.-]
  HS3ST5 (100957778): heparan sulfate glucosamine 3-O-sulfotransferase 5 [K08104; EC 2.8.2.23]

Modules complete in this genome:
  Glycosaminoglycan biosynthesis, linkage tetrasaccharide (M00057)
  Glycosaminoglycan biosynthesis, heparan sulfate backbone (M00059)
